UMP biosynthesis via salvage pathway in Psophia crepitans

Class: Pyrimidine metabolism. Proteins placed by automatic annotation (unreviewed entries).

Sub-pathway: UMP from uridine
Step 1 of 1: uridine/cytidine kinase (EC 2.7.1.48). Genes: Uckl1_2 (PSOCRE_R10565, A0A7K9X8V0), Uck1 (PSOCRE_R07429, A0A7K9XIM9)
  uridine + ATP = UMP + ADP + H(+) [RHEA:16825]
  cytidine + ATP = CMP + ADP + H(+) [RHEA:24674]
Step 1 of 1: uridine/cytidine kinase (EC 2.7.1.48). Genes: Uck2 (PSOCRE_R12846, A0A7K9XU58)
  cytidine + ATP = CMP + ADP + H(+) [RHEA:24674]
  uridine + ATP = UMP + ADP + H(+) [RHEA:16825]

Sub-pathway: uracil from uridine (phosphorylase route)
Step 1 of 1: uridine phosphorylase (EC 2.4.2.3); pyrimidine-nucleoside phosphorylase (EC 2.4.2.2). Genes: Upp1 (PSOCRE_R02797, A0A7K9X4G4)
  uridine + phosphate = alpha-D-ribose 1-phosphate + uracil [RHEA:24388]
